Deinococcus radiopugnans Mariana-D7000

Carbohydrate-active enzymes of this genome, by CAZy family (locus or protein name [GenBank protein]).
Taxonomy ID: 57497
Lineage: cellular organisms; Bacteria; Thermotogati; Deinococcota; Deinococci; Deinococcales; Deinococcaceae; Deinococcus
Glycoside Hydrolases (GH) in 39 proteins; GlycosylTransferases (GT) in 36 proteins; Carbohydrate Esterases (CE) in 5 proteins; Carbohydrate-Binding Modules (CBM) in 24 proteins

GH1 (3): HLB42_19600 [QLG13125.1]; HLB42_19220 [QLG13058.1]; HLB42_08340 [QLG10774.1]
GH3 (3): HLB42_07375 (NagZ) [QLG12425.1]; HLB42_02235 (NagZ) [QLG09716.1]; HLB42_08350 [QLG10776.1]
GH4 (1): HLB42_05640 [QLG10309.1]
GH13 (8): HLB42_04465 [QLG12367.1]; HLB42_06145 [QLG10397.1]; HLB42_05270 (TreY) [QLG10244.1]; HLB42_10055 [QLG11085.1]; HLB42_11710 [QLG11372.1]; HLB42_10670 (TreS) [QLG11191.1]; HLB42_12335 [QLG11476.1]; HLB42_12995 [QLG11597.1]
GH15 (3): HLB42_19450 [QLG13098.1]; HLB42_19655 [QLG13136.1]; HLB42_19445 [QLG13097.1]
GH19 (1): HLB42_13730 [QLG11721.1]
GH20 (1): HLB42_07365 [QLG10610.1]
GH36 (1): HLB42_01695 [QLG09616.1]
GH38 (1): HLB42_02205 [QLG09710.1]
GH42 (1): HLB42_01700 [QLG09617.1]
GH43 (2): HLB42_14350 [QLG11833.1]; HLB42_14355 [QLG11834.1]
GH43+CBM91 (1): HLB42_08345 [QLG10775.1]
GH55 (1): HLB42_07545 [QLG10642.1]
GH77 (1): HLB42_10530 (MalQ) [QLG11169.1]
GH84 (1): HLB42_05620 [QLG10306.1]
GH114 (2): HLB42_02765 [QLG12326.1]; HLB42_06865 [QLG10519.1]
GH133 (1): HLB42_00825 [QLG09469.1]
GH166 (1): HLB42_13455 [QLG12553.1]
GH176 (1): HLB42_16935 [QLG12633.1]
GHnc (1): HLB42_08335 [QLG10773.1]
GT1 (1): HLB42_19670 [QLG13219.1]
GT2 (6): HLB42_14535 [QLG12574.1]; HLB42_11770 [QLG12519.1]; HLB42_13160 [QLG12542.1]; HLB42_21925 [QLG13600.1]; HLB42_03720 [QLG09973.1]; HLB42_00805 [QLG09466.1]
GT2+GT4 (2): HLB42_15260 [QLG11991.1]; HLB42_01910 [QLG09655.1]
GT4 (12): HLB42_12565 [QLG11518.1]; HLB42_08280 (BshA) [QLG12451.1]; HLB42_00800 [QLG09465.1]; HLB42_15410 [QLG12016.1]; HLB42_13490 (PelF) [QLG11679.1]; HLB42_13150 [QLG11624.1]; HLB42_15295 [QLG11997.1]; HLB42_13165 [QLG11626.1]; HLB42_08085 [QLG10729.1]; HLB42_13145 [QLG11623.1]; HLB42_15415 [QLG12017.1]; HLB42_19225 (fragment) [QLG13212.1]
GT5 (1): HLB42_07160 [QLG10571.1]
GT26 (2): HLB42_08645 [QLG10829.1]; HLB42_00955 [QLG12291.1]
GT28 (2): HLB42_04300 (MurG) [QLG10073.1]; HLB42_14180 [QLG11805.1]
GT35 (1): HLB42_06300 [QLG10426.1]
GT51 (3): HLB42_01575 [QLG12303.1]; HLB42_03000 [QLG09850.1]; HLB42_10870 [QLG11226.1]
GT119 (2): HLB42_14415 [QLG12567.1]; HLB42_13450 [QLG11673.1]
GT126 (1): HLB42_13755 [QLG11726.1]
GTnc (1): HLB42_12560 [QLG11517.1]
CE4 (2): HLB42_14185 [QLG11806.1]; HLB42_06745 [QLG10499.1]
CE9 (1): HLB42_19730 (NagA) [QLG13147.1]
CE14 (2): HLB42_08555 [QLG10812.1]; HLB42_06810 [QLG10509.1]
CBM13 (1): HLB42_16965 [QLG12639.1]
CBM40+GH33 (1): HLB42_17580 [QLG12735.1]
CBM41+CBM41+CBM48+GH13 (1): HLB42_15180 (PulA) [QLG11975.1]
CBM48+GH13 (2): HLB42_05280 (GlgX) [QLG12381.1]; HLB42_05275 (TreZ) [QLG10245.1]
CBM50 (6): HLB42_05985 [QLG10371.1]; HLB42_21170 [QLG13443.1]; HLB42_10940 [QLG11239.1]; HLB42_20910 [QLG13399.1]; HLB42_08255 [QLG12450.1]; HLB42_11865 [QLG11400.1]
CBM50+CBM50 (2): HLB42_05110 [QLG10214.1]; HLB42_09420 [QLG10964.1]
CBM50+CBM50+CBM50 (1): HLB42_05705 [QLG10320.1]
CBM51 (5): HLB42_15250 [QLG11989.1]; HLB42_15280 [QLG11994.1]; HLB42_15285 [QLG11995.1]; HLB42_16710 [QLG12243.1]; HLB42_04310 [QLG10075.1]
CBM51+CBM51 (3): HLB42_12790 [QLG11558.1]; HLB42_17080 (fragment) [QLG12655.1]; HLB42_12785 [QLG11557.1]